One subsystem of Path2Models BMID000000141232, a genome-scale metabolic model of Burkholderia vietnamiensis (strain G4 / LMG 22486): 22 reactions and 65 genes.
The model assigns no subsystems; reactions are grouped by the KEGG pathway of their KEGG reaction, so a group may be only a fragment of its pathway. Arrows are two-way because the pipeline did not curate directions.

reaction | equation | compartment | EC | gene rule | PMID
L-Glutamate:ammonia ligase (ADP-forming) | H(+) + L-glutamine zwitterion + ADP + phosphate <=> NH4(+) + ATP + L-glutamate | intracellular | 6.3.1.2 | Bcep1808_2228 or Bcep1808_2237 or Bcep1808_3080 or Bcep1808_5375 or Bcep1808_6787 or Bcep1808_3320 or MetaCyc_GJNA_5458_MONOMER or MetaCyc_GJNA_2287_MONOMER or MetaCyc_GJNA_2298_MONOMER or MetaCyc_GJNA_3153_MONOMER or MetaCyc_GJNA_6876_MONOMER | -
L-Glutamate:NADP+ oxidoreductase (transaminating) | H(+) + 2-oxoglutarate + L-glutamine zwitterion + NADPH <=> NADP(+) + 2 L-glutamate | intracellular | 1.4.1.13 | Bcep1808_0384 or Bcep1808_0385 or Bcep1808_5510 or Bcep1808_0634 or Bcep1808_5206 or Bcep1808_5331 or MetaCyc_GJNA_684_MONOMER | -
L-glutamate:NAD+ oxidoreductase (transaminating) | H(+) + NADH(2-) + 2-oxoglutarate + L-glutamine zwitterion <=> NAD(+) + 2 L-glutamate | intracellular | 1.4.1.14 | Bcep1808_0384 or Bcep1808_0385 or Bcep1808_5510 or Bcep1808_0634 or Bcep1808_5206 or Bcep1808_5331 or MetaCyc_GJNA_398_MONOMER or MetaCyc_GJNA_399_MONOMER | -
L-glutamate:NAD+ oxidoreductase (deaminating) | H2O + NAD(+) + L-glutamate <=> H(+) + NADH(2-) + NH4(+) + 2-oxoglutarate | intracellular | 1.4.1.2, 1.4.1.3, 1.4.1.4 | Bcep1808_5206 or Bcep1808_0634 or Bcep1808_0384 or Bcep1808_0385 or Bcep1808_5510 or MetaCyc_GJNA_5289_MONOMER | -
L-Glutamate:NADP+ oxidoreductase (deaminating) | H2O + NADP(+) + L-glutamate <=> H(+) + NH4(+) + 2-oxoglutarate + NADPH | intracellular | 1.4.1.13, 1.4.1.2, 1.4.1.3, 1.4.1.4 | Bcep1808_0634 or Bcep1808_0384 or Bcep1808_0385 or Bcep1808_5206 or Bcep1808_5510 or MetaCyc_GJNA_684_MONOMER | -
Formamide amidohydrolase | formamide + H2O <=> NH4(+) + formate | intracellular | 3.5.1.49 | Bcep1808_7168 or MetaCyc_GJNA_7258_MONOMER | -
NIRBD-RXN.c | 5 H(+) + 3 NADH(2-) + nitrite <=> NH4(+) + 2 H2O + 3 NAD(+) | intracellular | 1.6.6.-, 1.7.1.4 | Bcep1808_5044 or Bcep1808_5045 | -
nitrite:NAD+ oxidoreductase | H(+) + NADH(2-) + nitrate <=> nitrite + H2O + NAD(+) | intracellular | 1.17.3.2, 1.7.1.1, 1.7.1.2 | Bcep1808_5656 or Bcep1808_5657 or Bcep1808_5658 or Bcep1808_5659 | -
ammonia:NAD+ oxidoreductase | 2 H(+) + NADH(2-) + hydroxylamine <=> NH4(+) + H2O + NAD(+) | intracellular | 1.7.1.10, 1.7.99.1 | MetaCyc_GJNA_5306_MONOMER | -
Nitrite reductase (NAD(P)H) | 5 H(+) + nitrite + 3 NADPH <=> NH4(+) + 2 H2O + 3 NADP(+) | intracellular | 1.7.1.4 | Bcep1808_5044 or Bcep1808_5045 or MetaCyc_GJNA_6156_MONOMER or MetaCyc_GJNA_5127_MONOMER or MetaCyc_GJNA_5128_MONOMER | -
nitrite:NADP+ oxidoreductase | H(+) + nitrate + NADPH <=> nitrite + H2O + NADP(+) | intracellular | 1.7.1.1, 1.7.1.2, 1.7.1.3 | Bcep1808_5656 or Bcep1808_5657 or Bcep1808_5658 or Bcep1808_5659 | -
nitrite:acceptor oxidoreductase | nitrite + H2O + an oxidized electron acceptor <=> nitrate + AH2 | intracellular | 1.7.99.4 | Bcep1808_5656 or Bcep1808_5657 or Bcep1808_5658 or Bcep1808_5659 or MetaCyc_GJNA_5744_MONOMER or MetaCyc_GJNA_5745_MONOMER or MetaCyc_GJNA_5747_MONOMER | -
nitrite:ferredoxin oxidoreductase | nitrite + 2 oxidized ferredoxin + H2O <=> 2 reduced ferredoxin + nitrate | intracellular | 1.7.7.2 | Bcep1808_5656 or Bcep1808_5657 or Bcep1808_5658 or Bcep1808_5659 | -
reduced ferredoxin:dinitrogen oxidoreductase (ATP-hydrolysing) | 8 H(+) + 8 reduced ferredoxin + 16 H2O + 16 ATP + dinitrogen <=> 2 NH4(+) + 8 oxidized ferredoxin + 16 ADP + 16 phosphate + H2 | intracellular | 1.18.6.1 | Bcep1808_5985 or Bcep1808_6015 or Bcep1808_6016 or Bcep1808_6017 or MetaCyc_GJNA_6103_MONOMER or MetaCyc_GJNA_6104_MONOMER or MetaCyc_GJNA_6105_MONOMER or MetaCyc_GJNA_6108_MONOMER or MetaCyc_GJNA_6109_MONOMER | -
Ammonia:ferredoxin oxidoreductase | 7 H(+) + nitrite + 6 reduced ferredoxin <=> NH4(+) + 6 oxidized ferredoxin + 2 H2O | intracellular | 1.7.7.1 | Bcep1808_5044 or Bcep1808_5045 | -
Nitrile aminohydrolase | 2 H2O + a nitrile <=> NH4(+) + fatty acid anion | intracellular | 3.5.5.1, 3.5.5.2, 3.5.5.5, 3.5.5.7 | Bcep1808_0666 or Bcep1808_0701 or MetaCyc_GJNA_6140_MONOMER or MetaCyc_GJNA_688_MONOMER or MetaCyc_GJNA_723_MONOMER or MetaCyc_GJNA_1671_MONOMER | -
Reduced flavodoxin:dinitrogen oxidoreductase (ATP-hydrolysing) | H2O + ATP + 6 a reduced flavodoxin + dinitrogen <=> 2 NH4(+) + 6 an oxidized flavodoxin + ADP + phosphate | intracellular | 1.19.6.1 | Bcep1808_6015 or Bcep1808_6016 or Bcep1808_6017 or Bcep1808_5985 | -
ammonia:ferricytochrome-c oxidoreductase | 6 H(+) + nitrite + 6 ferrocytochrome c <=> NH4(+) + 2 H2O + 6 ferricytochrome c | intracellular | 1.7.2.2 | Bcep1808_5044 or Bcep1808_5045 | -
carbamate hydro-lyase | 2 H(+) + carbamate <=> CO(2) + NH4(+) | intracellular | 3.5.1.110, 4.2.1.104 | - | -
carbonate hydro-lyase (carbon-dioxide-forming) | H(+) + bicarbonate <=> CO(2) + H2O | intracellular | 1.6.5.4, 4.2.1.1 | Bcep1808_2342 or Bcep1808_3022 or Bcep1808_5914 or Bcep1808_6047 or MetaCyc_GJNA_2410_MONOMER or MetaCyc_GJNA_3095_MONOMER or MetaCyc_GJNA_6002_MONOMER or MetaCyc_GJNA_6135_MONOMER | -
Cyanate C-N-lyase | H(+) + CO(2) + carbamate <=> H(+) + isocyanic acid + bicarbonate | intracellular | 4.2.1.104 | Bcep1808_6046 | -
ethylnitronate:oxygen 2-oxidoreductase (nitrite-forming) | H(+) + nitrite + H2O + flavin mononucleotide + acetaldehyde <=> FMNH2 + nitroethane + dioxygen | intracellular | 1.13.12.16 | Bcep1808_0237 or Bcep1808_1622 or Bcep1808_1697 or Bcep1808_3054 or Bcep1808_3819 | -

Genes: Bcep1808_0384, Bcep1808_0385, Bcep1808_5510, Bcep1808_0634, Bcep1808_5206, Bcep1808_5331, MetaCyc_GJNA_684_MONOMER, MetaCyc_GJNA_398_MONOMER, MetaCyc_GJNA_399_MONOMER, MetaCyc_GJNA_5289_MONOMER, Bcep1808_2228, Bcep1808_2237, Bcep1808_3080, Bcep1808_5375, Bcep1808_6787, Bcep1808_3320, MetaCyc_GJNA_5458_MONOMER, MetaCyc_GJNA_2287_MONOMER, MetaCyc_GJNA_2298_MONOMER, MetaCyc_GJNA_3153_MONOMER, MetaCyc_GJNA_6876_MONOMER, Bcep1808_7168, MetaCyc_GJNA_7258_MONOMER, Bcep1808_5656, Bcep1808_5657, Bcep1808_5658, Bcep1808_5659, MetaCyc_GJNA_5744_MONOMER, MetaCyc_GJNA_5745_MONOMER, MetaCyc_GJNA_5747_MONOMER, Bcep1808_0237, Bcep1808_1622, Bcep1808_1697, Bcep1808_3054, Bcep1808_3819, Bcep1808_5044, Bcep1808_5045, MetaCyc_GJNA_6156_MONOMER, MetaCyc_GJNA_5127_MONOMER, MetaCyc_GJNA_5128_MONOMER, Bcep1808_5985, Bcep1808_6015, Bcep1808_6016, Bcep1808_6017, MetaCyc_GJNA_6103_MONOMER, MetaCyc_GJNA_6104_MONOMER, MetaCyc_GJNA_6105_MONOMER, MetaCyc_GJNA_6108_MONOMER, MetaCyc_GJNA_6109_MONOMER, Bcep1808_0666, Bcep1808_0701, MetaCyc_GJNA_6140_MONOMER, MetaCyc_GJNA_688_MONOMER, MetaCyc_GJNA_723_MONOMER, MetaCyc_GJNA_1671_MONOMER, Bcep1808_2342, Bcep1808_3022, Bcep1808_5914, Bcep1808_6047, MetaCyc_GJNA_2410_MONOMER, MetaCyc_GJNA_3095_MONOMER, MetaCyc_GJNA_6002_MONOMER, MetaCyc_GJNA_6135_MONOMER, Bcep1808_6046, MetaCyc_GJNA_5306_MONOMER

Subsystem: Nitrogen metabolism